TNFAIP6: predicted functional interactions
Reactome functional interaction network. Organism: Homo sapiens.

- TNFAIP6 has a predicted functional interaction (classifier score) with VCAN (0.93).